Pathway: Naphthalene degradation - Pseudomonas hamedanensis
KEGG pathway phv00626
Organism: Pseudomonas hamedanensis (Prokaryotes > Bacteria > other Gammaproteobacteria > Pseudomonas)
Genes are placed on KEGG's reference pathway by orthology. The organism may not use every step.
Only part of this genome's gene assignments is listed here.
Class: Metabolism > Xenobiotics biodegradation and metabolism

[Reactions]
* 1-Hydroxymethylnaphthalene => 1-Naphthaldehyde. 1-Hydroxymethylnaphthalene + NAD+ <=> 1-Naphthaldehyde + NADH + H+ (R06917, EC 1.1.1.1). Catalysed by S-(hydroxymethyl)glutathione dehydrogenase / alcohol dehydrogenase: HU739_011890; alcohol dehydrogenase: yiaY (HU739_011005).
* (2-Naphthyl)methanol => 2-Naphthaldehyde. (2-Naphthyl)methanol + NAD+ <=> 2-Naphthaldehyde + NADH + H+ (R06927, EC 1.1.1.1). Catalysed by S-(hydroxymethyl)glutathione dehydrogenase / alcohol dehydrogenase: HU739_011890; alcohol dehydrogenase: yiaY.
